Alpha-ribazole biosynthesis in Domibacillus epiphyticus

Class: Nucleoside biosynthesis. Proteins placed by automatic annotation (unreviewed entries).

Sub-pathway: alpha-ribazole from 5,6-dimethylbenzimidazole
Step 1 of 2: nicotinate-nucleotide--dimethylbenzimidazole phosphoribosyltransferase (EC 2.4.2.21). Genes: cobT (BTO28_09890, A0A1V2A7G2)
  5,6-dimethylbenzimidazole + nicotinate beta-D-ribonucleotide = alpha-ribazole 5'-phosphate + nicotinate + H(+) [RHEA:11196]
